MapMan bin: Protein homeostasis > proteolysis > protease inhibitor activities > Kunitz protease inhibitor
Species: Magnolia biondii
Database: MapMan bin assignment (PLAZA 5.0)
Identifier: 19.4.6.2
Parent bin: Protein homeostasis > proteolysis > protease inhibitor activities

Genes assigned to this bin (6):
MBI03_g13455_MAGBIO MBI03_g13456_MAGBIO MBI03_g13457_MAGBIO MBI06_g27485_MAGBIO MBI06_g27486_MAGBIO MBI18_g32029_MAGBIO
